Membrane Metabolism in Pseudosphingobacterium domesticum DSM 18733
Subsystem of EMBL GEMs Pseudosphingobacterium domesticum DSM 18733, a genome-scale metabolic model of Pseudosphingobacterium domesticum DSM 18733. It holds 10 reactions and 2 genes.
The model file names no subsystems; reactions are grouped by the subsystem or pathway that their identifiers have in BiGG, VMH, KEGG or MetaCyc, so a group may be only a fragment of its pathway.

1. FASm220
   3 H+ + (S)-Methylmalonyl-CoA + 2 Nicotinamide adenine dinucleotide phosphate - reduced + Arachidic acid -> CO2 + Coenzyme A + H2O + 2 Nicotinamide adenine dinucleotide phosphate + Methyl behenic acid  (cytosol)
   Genes: WP_093318729.1

2. FASm240
   3 H+ + (S)-Methylmalonyl-CoA + 2 Nicotinamide adenine dinucleotide phosphate - reduced + Methyl behenic acid -> CO2 + Coenzyme A + H2O + 2 Nicotinamide adenine dinucleotide phosphate + Dimethyl lignoceric acid  (cytosol)
   Genes: WP_093318729.1

3. FASm260
   3 H+ + (S)-Methylmalonyl-CoA + 2 Nicotinamide adenine dinucleotide phosphate - reduced + Dimethyl lignoceric acid -> CO2 + Coenzyme A + H2O + 2 Nicotinamide adenine dinucleotide phosphate + Tri-methyl hexacosanoate  (cytosol)
   Genes: WP_093318729.1

4. FASm280
   3 H+ + (S)-Methylmalonyl-CoA + 2 Nicotinamide adenine dinucleotide phosphate - reduced + Tri-methyl hexacosanoate -> CO2 + Coenzyme A + H2O + 2 Nicotinamide adenine dinucleotide phosphate + Tetra-methyl octacosanoate  (cytosol)
   Genes: WP_093318729.1

5. PDIMAS
   2 H+ + 2 Tetra-methyl octacosanoate + Phthiocerol A -> 2 H2O + Phthiocerol dimycocerosate A (Mtb)  (cytosol)

6. GGLUCT2
   5 L Glutamyl L alanine -> L-Alanine + 5-Oxoproline  (cytosol)

7. PREPTHS
   14 H+ + 2 Malonyl-CoA + 2 (S)-Methylmalonyl-CoA + 10 Nicotinamide adenine dinucleotide phosphate - reduced + Eicosanoyl-ACP (n-C20:0) -> 2 CO2 + 4 Coenzyme A + 5 H2O + 10 Nicotinamide adenine dinucleotide phosphate + Phthiocerol precursor bound ACP  (cytosol)
   Genes: WP_093318729.1 and WP_093318737.1

8. PREPHACPH
   H2O + Phthiocerol precursor bound ACP -> Acyl carrier protein + H+ + Phthiocerol precursor  (cytosol)

9. PHTHDLS
   H+ + Phthiocerol precursor -> CO2 + Phthiodolone  (cytosol)

10. PHTHS
   S-Adenosyl-L-methionine + Nicotinamide adenine dinucleotide phosphate - reduced + Phthiodolone -> S-Adenosyl-L-homocysteine + Nicotinamide adenine dinucleotide phosphate + Phthiocerol A  (cytosol)